Organism: Ureibacillus thermophilus. Proteins placed by automatic annotation (unreviewed entries).

Sub-pathway: (S)-malate from fumarate
Step 1 of 1: fumarate hydratase (EC 4.2.1.2). Genes: fumC (DKZ56_01585, A0A4P6UNX1)
  (S)-malate = fumarate + H2O [RHEA:12460]

Sub-pathway: oxaloacetate from (S)-malate (quinone route)
Step 1 of 1: malate dehydrogenase (quinone) (EC 1.1.5.4). Genes: mqo (DKZ56_02700, A0A4P6UPD8)
  (S)-malate + a quinone = a quinol + oxaloacetate [RHEA:46012]

Sub-pathway: isocitrate from oxaloacetate
Step 1 of 2: citrate synthase (unknown stereospecificity) (EC 2.3.3.16); citrate (Si)-synthase (EC 2.3.3.1). Genes: citZ (DKZ56_11925, A0A4P6UT46)
  oxaloacetate + acetyl-CoA + H2O = citrate + CoA + H(+) [RHEA:16845]
Step 2 of 2: aconitate hydratase (EC 4.2.1.3). Genes: acnA (DKZ56_10210, A0A4P6UWX4)
  citrate = D-threo-isocitrate [RHEA:10336]

Sub-pathway: succinate from succinyl-CoA (ligase route)
Step 1 of 1: succinate--CoA ligase (ADP-forming) (EC 6.2.1.5); succinate--CoA ligase (GDP-forming) (EC 6.2.1.4). Genes: sucC (DKZ56_06950, A0A4P6USH3), sucD (DKZ56_06955, A0A4P6UUP6)
  succinate + ATP + CoA = succinyl-CoA + ADP + phosphate [RHEA:17661]
  GTP + succinate + CoA = succinyl-CoA + GDP + phosphate [RHEA:22120]

Pathway: tricarboxylic acid cycle (carbohydrate metabolism) in Ureibacillus thermophilus.
